MapMan bin: Phytohormone action > signalling peptides > CRP (cysteine-rich-peptide) category > EC1-peptide activity > EC1-precursor polypeptide
Species: Chenopodium quinoa
Database: MapMan bin assignment (MapMan store resource 546)
Identifier: 11.10.2.5.1
Parent bin: Phytohormone action > signalling peptides > CRP (cysteine-rich-peptide) category > EC1-peptide activity

Genes assigned to this bin (4):
- aur62006156-ra
- aur62019334-ra
- aur62017034-ra
- aur62040231-ra
